L-serine biosynthesis in Rubinisphaera italica

Class: Amino-acid biosynthesis. Proteins placed by automatic annotation (unreviewed entries).

Sub-pathway: L-serine from 3-phospho-D-glycerate
Step 1 of 3: phosphoglycerate dehydrogenase (EC 1.1.1.95); 2-oxoglutarate reductase (EC 1.1.1.399). Genes: serA_2 (Pan54_47250, A0A5C5XPI2)
  (2R)-3-phosphoglycerate + NAD(+) = 3-phosphooxypyruvate + NADH + H(+) [RHEA:12641]
  (R)-2-hydroxyglutarate + NAD(+) = 2-oxoglutarate + NADH + H(+) [RHEA:49612]
Step 2 of 3: phosphoserine transaminase (EC 2.6.1.52). Genes: serC (Pan54_05890, A0A5C5XAS2)
  O-phospho-L-serine + 2-oxoglutarate = 3-phosphooxypyruvate + L-glutamate [RHEA:14329]
  4-(phosphooxy)-L-threonine + 2-oxoglutarate = (R)-3-hydroxy-2-oxo-4-phosphooxybutanoate + L-glutamate [RHEA:16573]
